Purine nucleoside salvage in Zunongwangia profunda SM-A87

Class: Purine metabolism. Proteins placed by automatic annotation (unreviewed entries).

Other members. Genes: ZPR_4191 (D5BAG8)
